LPS core biosynthesis in Tepidicaulis marinus

Class: Bacterial outer membrane biogenesis. Proteins placed by automatic annotation (unreviewed entries).

Member: lipid IVA 3-deoxy-D-manno-octulosonic acid transferase (EC 2.4.99.12). Genes: M2A_1490 (A0A081BAC3)
  lipid IVA (E. coli) + CMP-3-deoxy-beta-D-manno-octulosonate = alpha-Kdo-(2->6)-lipid IVA (E. coli) + CMP + H(+) [RHEA:28066]
